Organism: Zea mays
Source: MapMan bin assignment (PLAZA 5.0)

Genes assigned to this bin (3):
- LOC100501407 (kinesin-like protein KIN-UB)
- LOC103631734 (kinesin-like protein KIN-UA)
- LOC103638112 (kinesin-like protein KIN-UB)

MapMan bin: Cytoskeleton organisation > microtubular network > Kinesin microtubule-based motor protein activities > motor protein (Kinesin-U)
Identifier: 20.1.3.13
Parent bin: Cytoskeleton organisation > microtubular network > Kinesin microtubule-based motor protein activities
